Pathway: Naphthalene degradation - Roseovarius pelagicus
KEGG pathway rpel00626
Organism: Roseovarius pelagicus (Prokaryotes > Bacteria > Alphaproteobacteria > Roseovarius)
The steps and any description are KEGG's general ones. This genome's genes are matched to them by orthology.
Class: Metabolism > Xenobiotics biodegradation and metabolism

Reactions:
1-Hydroxymethylnaphthalene => 1-Naphthaldehyde. 1-Hydroxymethylnaphthalene + NAD+ <=> 1-Naphthaldehyde + NADH + H+ (R06917, EC 1.1.1.1). Catalysed by S-(hydroxymethyl)glutathione dehydrogenase / alcohol dehydrogenase: N7U68_16415, N7U68_19575; alcohol dehydrogenase, propanol-preferring: N7U68_04065.
(2-Naphthyl)methanol => 2-Naphthaldehyde. (2-Naphthyl)methanol + NAD+ <=> 2-Naphthaldehyde + NADH + H+ (R06927, EC 1.1.1.1). Catalysed by S-(hydroxymethyl)glutathione dehydrogenase / alcohol dehydrogenase: N7U68_16415, N7U68_19575; alcohol dehydrogenase, propanol-preferring: N7U68_04065.
